Ascorbate and aldarate metabolism - Vibrio pelagius
KEGG pathway vpg00053
Organism: Vibrio pelagius (Prokaryotes > Bacteria > other Gammaproteobacteria > Vibrio)
The steps and any description are KEGG's general ones. This genome's genes are matched to them by orthology.
Class: Metabolism > Carbohydrate metabolism

Reactions:
* UDP-glucose => UDP-glucuronate. UDP-glucose + H2O + 2 NAD+ <=> UDP-glucuronate + 2 NADH + 2 H+ (R00286, EC 1.1.1.22). Catalysed by UDPglucose 6-dehydrogenase: LZI70_05895.
* Ascorbate => L-Ascorbate 6-phosphate. Protein N(pi)-phospho-L-histidine + Ascorbate <=> Protein histidine + L-Ascorbate 6-phosphate (R07671, EC 2.7.1.194). Catalysed by ascorbate PTS system EIIA or EIIAB component: LZI70_06565; ascorbate PTS system EIIB component: LZI70_06575; ascorbate PTS system EIIC component: LZI70_06570.
